# Thiamine metabolism - Poecilia formosa (Amazon molly)
KEGG pathway pfor00730
Organism: Poecilia formosa (Amazon molly) (Eukaryotes > Animals > Fishes > other Teleostei)
The steps and any description are KEGG's general ones. This genome's genes are matched to them by orthology.
Class: Metabolism > Metabolism of cofactors and vitamins

Reactions:
* Thiamin monophosphate => Thiamine. Thiamin monophosphate + H2O <=> Thiamine + Orthophosphate (R02135, EC 3.1.3.1, 3.1.3.2). Catalysed by alkaline phosphatase: alpi.2 (103130182), alpi.1 (103130191), alpl (103134649), alp3 (103145243); low molecular weight phosphotyrosine protein phosphatase: acp1 (103138578).
* Thiamine => Thiamin diphosphate. ATP + Thiamine <=> AMP + Thiamin diphosphate (R00619, EC 2.7.6.2). Catalysed by thiamine pyrophosphokinase: 103135253, 103135277.
* Thiamin diphosphate => Thiamin monophosphate. Thiamin diphosphate + H2O <=> Thiamin monophosphate + Orthophosphate (R00615, EC 3.6.1.15). Catalysed by nucleoside-triphosphatase: 103137650, ntpcr (103137652).
* Thiamin triphosphate => Thiamin diphosphate. Thiamin triphosphate + H2O <=> Thiamin diphosphate + Orthophosphate (R00618, EC 3.6.1.28). Catalysed by thiamine-triphosphatase: thtpa (103135322).
* Thiamin diphosphate => Thiamin triphosphate. Thiamin diphosphate + ADP <=> Thiamin triphosphate + AMP (R11319, EC 2.7.4.3). Catalysed by adenylate kinase: ak8 (103131446), 103135144, 103137226, ak4 (103137227), ak7b (103138807), ak1 (103142774), 103142775, 103142776, ak2 (103143443), ak5 (103148612).
* [Enzyme]-cysteine + L-Cysteine => [Enzyme]-S-sulfanylcysteine. [Enzyme]-cysteine + L-Cysteine <=> [Enzyme]-S-sulfanylcysteine + L-Alanine (R07460, EC 2.8.1.7). Catalysed by cysteine desulfurase: nfs1 (103134694).
